Organism: Engelhardtia mirabilis. Proteins placed by automatic annotation (unreviewed entries).

Sub-pathway: DL-2,6-diaminopimelate from LL-2,6-diaminopimelate
Step 1 of 1: diaminopimelate epimerase (EC 5.1.1.7). Genes: dapF (Pla133_08600, A0A518BFN8)
  (2S,6S)-2,6-diaminopimelate = meso-2,6-diaminopimelate [RHEA:15393]

Pathway: L-lysine biosynthesis via DAP pathway (amino-acid biosynthesis) in Engelhardtia mirabilis.
